Pathway: Alanine, aspartate and glutamate metabolism - Isoalcanivorax pacificus
KEGG pathway apac00250
Organism: Isoalcanivorax pacificus (Prokaryotes > Bacteria > other Gammaproteobacteria > Isoalcanivorax)
The steps and any description are KEGG's general ones. This genome's genes are matched to them by orthology.
Class: Metabolism > Amino acid metabolism

## GABA (gamma-Aminobutyrate) shunt (module M00027, partly present)
1. L-Glutamate => 4-Aminobutanoate. Reaction R00261. No gene is listed for this step.
2. 4-Aminobutanoate <=> Succinate semialdehyde. 4-Aminobutanoate + 2-Oxoglutarate <=> Succinate semialdehyde + L-Glutamate (R01648, EC 2.6.1.19). Catalysed by 4-aminobutyrate aminotransferase: S7S_03610.
3. Succinate semialdehyde => Succinate. Succinate semialdehyde + NAD+ + H2O <=> Succinate + NADH + H+ (R00713, EC 1.2.1.16). Catalysed by succinate-semialdehyde dehydrogenase / glutarate-semialdehyde dehydrogenase: S7S_03620. Alternatively: Succinate semialdehyde + NADP+ + H2O <=> Succinate + NADPH + H+ (R00714, EC 1.2.1.16, 1.2.1.79). Catalysed by succinate-semialdehyde dehydrogenase / glutarate-semialdehyde dehydrogenase: S7S_03620.

## Further reactions
* L-Glutamate <=> Ammonia + 2-Oxoglutarate. L-Glutamate + NADP+ + H2O <=> 2-Oxoglutarate + Ammonia + NADPH + H+ (R00248, EC 1.4.1.13, 1.4.1.4). Catalysed by glutamate dehydrogenase (NADP+): S7S_18455; glutamate synthase (NADPH) large chain: gltB (S7S_01725); glutamate synthase (NADPH) small chain: gltD (S7S_01730).
* L-Glutamine + 2-Oxoglutarate => L-Glutamate. 2 L-Glutamate + NADP+ <=> L-Glutamine + 2-Oxoglutarate + NADPH + H+ (R00114, EC 1.4.1.13). Catalysed by glutamate synthase (NADPH) large chain: gltB; glutamate synthase (NADPH) small chain: gltD.
* L-Glutamate => L-Glutamine. ATP + L-Glutamate + Ammonia <=> ADP + Orthophosphate + L-Glutamine (R00253, EC 6.3.1.2). Catalysed by glutamine synthetase: S7S_01555, S7S_12205.
* L-Glutamine => Ammonia + L-Glutamate. L-Glutamine + H2O <=> L-Glutamate + Ammonia (R00256, EC 6.3.5.5). Catalysed by carbamoyl-phosphate synthase large subunit: carB (S7S_16545); carbamoyl-phosphate synthase small subunit: S7S_16550.
* L-Glutamine => Carbamoyl phosphate. 2 ATP + L-Glutamine + HCO3- + H2O <=> 2 ADP + Orthophosphate + L-Glutamate + Carbamoyl phosphate (R00575, EC 6.3.5.5). Catalysed by carbamoyl-phosphate synthase large subunit: carB; carbamoyl-phosphate synthase small subunit: S7S_16550.
* 2-Oxoglutaramate => 2-Oxoglutarate. 2-Oxoglutaramate + H2O <=> 2-Oxoglutarate + Ammonia (R00269, EC 3.5.1.3). Catalysed by omega-amidase: S7S_16205.
* L-Glutamine => D-Glucosamine 6-phosphate. L-Glutamine + D-Fructose 6-phosphate <=> L-Glutamate + D-Glucosamine 6-phosphate (R00768, EC 2.6.1.16). Catalysed by glutamine---fructose-6-phosphate transaminase (isomerizing): S7S_18225.
* L-Glutamine => 5-Phosphoribosylamine. 5-Phosphoribosylamine + Diphosphate + L-Glutamate <=> L-Glutamine + 5-Phospho-alpha-D-ribose 1-diphosphate + H2O (R01072, EC 2.4.2.14). Catalysed by amidophosphoribosyltransferase: S7S_08270.
* L-Alanine <=> Pyruvate. L-Alanine + 2-Oxoglutarate <=> Pyruvate + L-Glutamate (R00258, EC 2.6.1.2). Catalysed by alanine-synthesizing transaminase: S7S_07530.
* 2-Oxosuccinamate => Oxaloacetate. 2-Oxosuccinamate + H2O <=> Oxaloacetate + Ammonia (R00348, EC 3.5.1.3). Catalysed by omega-amidase: S7S_16205.
* L-Aspartate <=> Oxaloacetate. L-Aspartate + 2-Oxoglutarate <=> Oxaloacetate + L-Glutamate (R00355, EC 2.6.1.1). Catalysed by aspartate aminotransferase: S7S_10405.
* L-Aspartate => Oxaloacetate. L-Aspartate + H2O + Oxygen <=> Oxaloacetate + Ammonia + Hydrogen peroxide (R00357, EC 1.4.3.16). Catalysed by L-aspartate oxidase: S7S_12445.
* L-Aspartate <=> D-Aspartate (R00491, EC 5.1.1.13). Catalysed by aspartate racemase: S7S_01200.
* L-Aspartate => N6-(1,2-Dicarboxyethyl)-AMP. GTP + IMP + L-Aspartate <=> GDP + Orthophosphate + N6-(1,2-Dicarboxyethyl)-AMP (R01135, EC 6.3.4.4). Catalysed by adenylosuccinate synthase: S7S_15720.
* N6-(1,2-Dicarboxyethyl)-AMP => Fumarate. N6-(1,2-Dicarboxyethyl)-AMP <=> Fumarate + AMP (R01083, EC 4.3.2.2). Catalysed by adenylosuccinate lyase: S7S_08890.
* L-Aspartate => N-Carbamoyl-L-aspartate. Carbamoyl phosphate + L-Aspartate <=> Orthophosphate + N-Carbamoyl-L-aspartate (R01397, EC 2.1.3.2). Catalysed by aspartate carbamoyltransferase catalytic subunit: pyrB (S7S_17975).
* L-Aspartate => N-(L-Arginino)succinate. ATP + L-Citrulline + L-Aspartate <=> AMP + Diphosphate + N-(L-Arginino)succinate (R01954, EC 6.3.4.5). Catalysed by argininosuccinate synthase: S7S_11935.
* N-(L-Arginino)succinate => Fumarate. N-(L-Arginino)succinate <=> Fumarate + L-Arginine (R01086, EC 4.3.2.1). Catalysed by argininosuccinate lyase: S7S_01280.

## Compounds on the reference map, across all species
Ammonia; Pyruvate; L-Glutamate; 2-Oxoglutarate; Oxaloacetate; L-Alanine; Succinate; L-Aspartate; L-Glutamine; Fumarate; L-Asparagine; Citrate; Carbamoyl phosphate; Succinate semialdehyde; 4-Aminobutanoate; D-Glucosamine 6-phosphate; D-Aspartate; N-Carbamoyl-L-aspartate; 2-Oxoglutaramate; N-Acetyl-L-aspartate; 2-Oxosuccinamate; 5-Phosphoribosylamine; N-(L-Arginino)succinate; N6-(1,2-Dicarboxyethyl)-AMP; (S)-1-Pyrroline-5-carboxylate; N-Acetylaspartylglutamate; beta-Citryl-L-glutamate; N-Acetylaspartylglutamylglutamate

## Related pathways
* Glycolysis / Gluconeogenesis; Citrate cycle (TCA cycle); Arginine biosynthesis; Purine metabolism; Pyrimidine metabolism; Glycine, serine and threonine metabolism; Monobactam biosynthesis; Lysine biosynthesis; Arginine and proline metabolism; Histidine metabolism; beta-Alanine metabolism; Cyanoamino acid metabolism; D-Amino acid metabolism; Glutathione metabolism; Amino sugar and nucleotide sugar metabolism; Pyruvate metabolism; Glyoxylate and dicarboxylate metabolism; Butanoate metabolism; C5-Branched dibasic acid metabolism; Nicotinate and nicotinamide metabolism; Pantothenate and CoA biosynthesis; Porphyrin metabolism; Nitrogen metabolism
